One subsystem of EMBL GEMs Anaeroarcus burkinensis DSM 6283, a genome-scale metabolic model of Anaeroarcus burkinensis DSM 6283: 3 reactions and 1 gene.
The model file names no subsystems; reactions are grouped by the subsystem or pathway that their identifiers have in BiGG, VMH, KEGG or MetaCyc, so a group may be only a fragment of its pathway.

- 5-Carboxymethyl-2-hydroxymuconate -> 5-Carboxy-2-oxohept-3-enedioate in the cytosol. 5 carboxymethyl 2 hydroxymuconate delta isomerase (EC 5.3.3.10), no gene assigned.
- 2-Hydroxyhepta-2-4-dienedioate <-> 2-Oxohept-3-ene-1,7-dioate in the cytosol. 2-hydroxyhepta-2,4-diene-1,7-dioate isomerase, encoded by WP_027938319.1.
- H2O + 2-Oxohept-3-ene-1,7-dioate -> 2,4-Dihydroxyhept-2-enedioate in the cytosol. 2-oxo-hept-3-ene-1,7-dioate hydratase (EC 4.2.1.-), no gene assigned.

Subsystem: Tyrosine metabolism